Organism: Thellungiella parvula
Source: TparvulaCyc enzyme list, placed on PMN pathways by enzyme name (computationally predicted pathway/genome database)

Reaction steps:
1. CO2 + H2O <=> hydrogen carbonate + H+ (EC 4.2.1.1)
   enzyme: carbonic anhydrase, encoded by TP4G11020, TP6G29300, TP6G38570, TP5G09610, TP5G09620, TP1G06720, TP7G19060, TP1G06740, TP5G25490, TP1G21130, TP1G34990, TP2G05430, TP7G31310, TP2G27430, TP3G00570
2. phosphoenolpyruvate + hydrogen carbonate => phosphate + oxaloacetate (EC 4.1.1.31)
   enzyme: phosphoenolpyruvate carboxylase, encoded by TP4G24740, TP5G23860, TP1G22560, TP1G22570, TP1G39890, TP_UN0002_009, TP3G13150

Genes (22): TP4G11020, TP6G29300, TP6G38570, TP5G09610, TP5G09620, TP1G06720, TP7G19060, TP1G06740, TP5G25490, TP1G21130, TP1G34990, TP2G05430, TP7G31310, TP2G27430, TP3G00570, TP4G24740, TP5G23860, TP1G22560, TP1G22570, TP1G39890, TP_UN0002_009, TP3G13150

The pathway described above is: CO2 fixation into oxaloacetate (anaplerotic)

Identifier: PWYQT-4429
Synonyms: CO2 fixation into oxaloacetic acid (anaplerotic)
Pathway class: CO2 Fixation
Evidence in the reference record: experimental
References: PMID 12913167

Summary (from the reference record of this pathway):
This anapleurotic pathway replenishes the intermediates of the TCA cycle II (plants and fungi). Whereas in the leaves of C4 and CAM plants, the phosphoenolpyruvate carboxylase catalyzes the primary fixation of atmospheric CO2, in most non-photosynthetic tissues and in the leaves of C3 plants, it is the major anapleurotic enzyme for the replenishement of intermediates of the TCA cycle via oxaloacetate. A number of genes have been identified in Arabidopsis thaliana that are predicted to encore phosphoenolpyruvate carboxylases [PMID 16283377]. However, to date, none of their gene products have been confirmed to catalyze the predicted activity.
